# Nucleotide metabolism > pyrimidines > de novo biosynthesis > aspartate transcarbamoylase

Organism: Tarenaya hassleriana
Source: MapMan bin assignment (PLAZA 5.0)

Genes assigned to this bin (1):
- THA.LOC104817853

Identifier: 6.2.1.2
Parent bin: Nucleotide metabolism > pyrimidines > de novo biosynthesis
